A KEGG organism pathway
Organism: Mus musculus (house mouse) (Eukaryotes > Animals > Mammals > Rodents)

Interactions and regulation
* L-Noradrenaline activates Adrb1 and Adrb2.
* Adrb1 activates Gnas.
* Gnas activates Adcy4 group (Adcy4, Adcy3, Adcy6, Adcy7, Adcy8, Adcy9, Adcy2, Adcy5, Adcy1).
* Adcy4 group activates Rapgef3/Rapgef4.
* Rapgef3/Rapgef4 activates Mapk11 group (Mapk11, Mapk13, Mapk14, Mapk12).
* Adrb2 activates Gnas and Gnai1/Gnai2/Gnai3.
* Gnai1/Gnai2/Gnai3 activates Mapk1/Mapk3 and Pik3r6/Pik3cg/Pik3r5.
* Pik3r6/Pik3cg/Pik3r5 activates Akt1/Akt2/Akt3.
* L-Adrenaline activates Adrb1 and Adrb2.
* Isoproterenol activates Adrb1 and Adrb2.
* Kcnk2 binds Popdc1/Popdc2/Popdc3.
* 3',5'-Cyclic AMP activates Prkaca/Prkacb and Popdc1/Popdc2/Popdc3.
* Prkaca/Prkacb activates Atp1a1 group (Atp1a1, Atp1b1, Atp1b2, Atp1b3, Fxyd2, Atp1a3, Atp1a4, Atp1b4, Atp1a2), Slc9a1, Kcne1/Kcnq1, Atp2b2 group (Atp2b2, Atp2b3, Atp2b4, Atp2b1), Slc8a2/Slc8a3/Slc8a1, Scn1b group (Scn1b, Scn5a, Scn7a, Scn4b), Cacna1c group (Cacna1c, Cacna1d, Cacna1s, Cacna2d1, Cacna2d3, Cacnb1, Cacnb2, Cacnb3, Cacnb4, Cacng1, Cacng2, Cacng5, Cacna2d4, Cacng3, Cacng4, Cacng6, Cacna1f, Cacna2d2, Cacng7, Cacng8), Ryr2, Tnni3, Pln, Ppp1r1a and Atf2 group (Atf2, Atf4, Creb1, Creb3, Atf6b, Creb3l2, Creb3l3, Creb5, Creb3l1, Creb3l4) by phosphorylation.
* Tnni3 binds Tpm1 group (Tpm1, Tpm2, Tpm4, Tpm3).
* Tpm1 group binds Actc1.
* Actc1 binds Myh7 group (Myh7, Myh6, Myl4, Myl3, Myl2).
* Pln binds Atp2a1/Atp2a2/Atp2a3.
* Ppp1r1a inhibits Ppp1ca group (Ppp1ca, Ppp1cb, Ppp1cc, Ppp1ccb).
* Ppp1ca group activates Pln by dephosphorylation.
* Gm2436 group (Gm2436, Gm2446, Ppp2ca, Ppp2cb, Ppp2r3d, Ppp2r5d, Ppp2r5b, Ppp2r5a, Ppp2r3a, Ppp2r5c, Ppp2r5e, Ppp2r2c, Ppp2r1a, Ppp2r2d, Ppp2r3c, Ppp2r2a, Ppp2r2b, Ppp2r1b) inhibits Cacna1c group and Ryr2 by dephosphorylation.
* Calcium cation activates Calm1 group (Calm1, Calm2, Calm3, Calm5, Calml3, Calml4, Calm4) and Ryr2.
* Calm1 group activates Camk2d group (Camk2d, Camk2a, Camk2b, Camk2g).
* Camk2d group activates Scn1b group, Cacna1c group and Ryr2 by phosphorylation.
* Ppp1ca group inhibits Cacna1c group and Ryr2 by dephosphorylation.
* Calcium cation binds Tnnc1.
* Tnnc1 binds Tnnt2 and Tnni3.
* Tnnt2 binds Tnni3.
* Tnnt2 dissociates from Actc1.
* Gm2436 group inhibits Ppp1r1a by dephosphorylation.
* Crem inhibits Bcl2 and Atf2 group.
* L-Noradrenaline activates Adra1b/Adra1a/Adra1d.
* Adra1b/Adra1a/Adra1d activates Gnaq.
* Gnaq activates Plcb1 group (Plcb1, Plcb2, Plcb3, Plcb4).
* Plcb1 group activates Diacylglycerol and D-myo-Inositol 1,4,5-trisphosphate.
* Diacylglycerol activates Prkca.
* Prkca activates Ppp1r1a by phosphorylation.
* Prkca activates Mapk1/Mapk3.
* Mapk1/Mapk3 activates Rps6ka5.
* Rps6ka5 activates Atf2 group by phosphorylation.
* L-Adrenaline activates Adra1b/Adra1a/Adra1d.
* Agt activates Agtr1a/Agtr1b/Agtr2.
* Agtr1a/Agtr1b/Agtr2 activates Gnaq.
* Gm2436 group inhibits Tnni3 by dephosphorylation.
* Calcium cation activates Prkca.

Genes
* Gm2436 (100039815): serine/threonine-protein phosphatase 2A regulatory subunit B'' subunit gamma-like [K11583]
* Gm2446 (100039830): serine/threonine-protein phosphatase 2A regulatory subunit B'' subunit gamma-like [K11583]
* Adcy4 (104110): adenylate cyclase type 4 [K08044; EC 4.6.1.1]
* Adcy3 (104111): adenylate cyclase type 3 isoform 1 [K08043; EC 4.6.1.1]
* Pik3r6 (104709): phosphoinositide 3-kinase regulatory subunit 6 isoform 1 [K21290]
* Camk2d (108058): calcium/calmodulin-dependent protein kinase type II subunit delta isoform 2 [K04515; EC 2.7.11.17]
* Slc8a2 (110891): sodium/calcium exchanger 2 isoform 1 precursor [K05849]
* Slc8a3 (110893): sodium/calcium exchanger 3 isoform 2 precursor [K05849]
* Actc1 (11464): actin, alpha cardiac muscle 1 [K12314]
* Adcy6 (11512): adenylate cyclase type 6 isoform 2 [K08046; EC 4.6.1.1]
* Adcy7 (11513): adenylate cyclase type 7 [K08047; EC 4.6.1.1]
* Adcy8 (11514): adenylate cyclase type 8 isoform 1 [K08048; EC 4.6.1.1]
* Adcy9 (11515): adenylate cyclase type 9 isoform 1 [K08049; EC 4.6.1.1]
* Adra1b (11548): alpha-1B adrenergic receptor [K04136]
* Adra1a (11549): alpha-1A adrenergic receptor isoform 1 [K04135]
* Adra1d (11550): alpha-1D adrenergic receptor [K04137]
* Adrb1 (11554): beta-1 adrenergic receptor [K04141]
* Adrb2 (11555): beta-2 adrenergic receptor [K04142]
* Agt (11606): angiotensinogen precursor [K09821]
* Agtr1a (11607): type-1 angiotensin II receptor A [K04166]
* Agtr1b (11608): type-1 angiotensin II receptor B [K04166]
* Agtr2 (11609): type-2 angiotensin II receptor [K04167]
* Akt1 (11651): RAC-alpha serine/threonine-protein kinase isoform 1 [K04456; EC 2.7.11.1]
* Akt2 (11652): RAC-beta serine/threonine-protein kinase [K04456; EC 2.7.11.1]
* Atf2 (11909): cyclic AMP-dependent transcription factor ATF-2 isoform 1 [K04450]
* Atf4 (11911): cyclic AMP-dependent transcription factor ATF-4 [K04374]
* Atp1a1 (11928): sodium/potassium-transporting ATPase subunit alpha-1 [K01539; EC 7.2.2.13]
* Atp1b1 (11931): sodium/potassium-transporting ATPase subunit beta-1 [K01540]
* Atp1b2 (11932): sodium/potassium-transporting ATPase subunit beta-2 [K01540]
* Atp1b3 (11933): sodium/potassium-transporting ATPase subunit beta-3 isoform 1 [K01540]
* Fxyd2 (11936): sodium/potassium-transporting ATPase subunit gamma isoform a [K01538]
* Atp2a1 (11937): sarcoplasmic/endoplasmic reticulum calcium ATPase 1 [K05853; EC 7.2.2.10]
* Atp2a2 (11938): sarcoplasmic/endoplasmic reticulum calcium ATPase 2 isoform b [K05853; EC 7.2.2.10]
* Atp2b2 (11941): plasma membrane calcium-transporting ATPase 2 isoform 1 [K05850; EC 7.2.2.10]
* Bcl2 (12043): apoptosis regulator Bcl-2 isoform 1 [K02161]
* Cacna1c (12288): voltage-dependent L-type calcium channel subunit alpha-1C isoform 2 [K04850]
* Cacna1d (12289): voltage-dependent L-type calcium channel subunit alpha-1D isoform 3 [K04851]
* Cacna1s (12292): voltage-dependent L-type calcium channel subunit alpha-1S isoform 2 [K04857]
* Cacna2d1 (12293): voltage-dependent calcium channel subunit alpha-2/delta-1 isoform a preproprotein [K04858]
* Cacna2d3 (12294): voltage-dependent calcium channel subunit alpha-2/delta-3 precursor [K04860]
* Cacnb1 (12295): voltage-dependent L-type calcium channel subunit beta-1 isoform C [K04862]
* Cacnb2 (12296): voltage-dependent L-type calcium channel subunit beta-2 isoform 1 [K04863]
* Cacnb3 (12297): voltage-dependent L-type calcium channel subunit beta-3 isoform 1 [K04864]
* Cacnb4 (12298): voltage-dependent L-type calcium channel subunit beta-4 isoform a [K04865]
* Cacng1 (12299): voltage-dependent calcium channel gamma-1 subunit [K04866]
* Cacng2 (12300): voltage-dependent calcium channel gamma-2 subunit [K04867]
* Calm1 (12313): calmodulin-1 isoform 2 [K02183]
* Calm2 (12314): calmodulin-2 isoform 1 [K02183]
* Calm3 (12315): calmodulin-3 [K02183]
* Camk2a (12322): calcium/calmodulin-dependent protein kinase type II subunit alpha isoform 2 [K04515; EC 2.7.11.17]
* Camk2b (12323): calcium/calmodulin-dependent protein kinase type II subunit beta isoform 2 [K04515; EC 2.7.11.17]
* Camk2g (12325): calcium/calmodulin-dependent protein kinase type II subunit gamma isoform 1 [K04515; EC 2.7.11.17]
* Creb1 (12912): cyclic AMP-responsive element-binding protein 1 isoform A [K05870]
* Creb3 (12913): cyclic AMP-responsive element-binding protein 3 [K09048]
* Atf6b (12915): cyclic AMP-dependent transcription factor ATF-6 beta [K09049]
* Crem (12916): cAMP-responsive element modulator isoform 1 [K09052]
* Cacng5 (140723): voltage-dependent calcium channel gamma-5 subunit [K04870]
* Myh7 (140781): myosin-7 [K17751]
* Gnai1 (14677): guanine nucleotide-binding protein G(i) subunit alpha-1 [K04630]
* Gnai2 (14678): guanine nucleotide-binding protein G(i) subunit alpha-2 [K04630]
* Gnai3 (14679): guanine nucleotide-binding protein G(i) subunit alpha-3 [K04630]
* Gnaq (14682): guanine nucleotide-binding protein G(q) subunit alpha [K04634]
* Gnas (14683): protein GNAS isoform XLas [K04632]
* Kcne1 (16509): potassium voltage-gated channel subfamily E member 1 [K04894]
* Kcnk2 (16526): potassium channel subfamily K member 2 isoform 1 [K04913]
* Kcnq1 (16535): potassium voltage-gated channel subfamily KQT member 1 isoform 1 [K04926]
* Myh6 (17888): myosin-6 [K17751]
* Myl4 (17896): myosin light chain 4 [K12750]
* Myl3 (17897): myosin light chain 3 [K12749]
* Myl2 (17906): myosin regulatory light chain 2, ventricular/cardiac muscle isoform isoform 1 [K10351]
* Prkaca (18747): cAMP-dependent protein kinase catalytic subunit alpha isoform 1 [K04345; EC 2.7.11.11]
* Prkacb (18749): cAMP-dependent protein kinase catalytic subunit beta isoform 1 [K04345; EC 2.7.11.11]
* Prkca (18750): protein kinase C alpha type [K02677; EC 2.7.11.13]
* Plcb1 (18795): 1-phosphatidylinositol 4,5-bisphosphate phosphodiesterase beta-1 isoform 1 [K05858; EC 3.1.4.11]
* Plcb2 (18796): 1-phosphatidylinositol 4,5-bisphosphate phosphodiesterase beta-2 isoform a [K05858; EC 3.1.4.11]
* Plcb3 (18797): 1-phosphatidylinositol 4,5-bisphosphate phosphodiesterase beta-3 isoform a [K05858; EC 3.1.4.11]
* Plcb4 (18798): 1-phosphatidylinositol 4,5-bisphosphate phosphodiesterase beta-4 isoform a [K05858; EC 3.1.4.11]
* Pln (18821): cardiac phospholamban [K05852]
* Ppp1ca (19045): serine/threonine-protein phosphatase PP1-alpha catalytic subunit [K06269; EC 3.1.3.16]
* Ppp1cb (19046): serine/threonine-protein phosphatase PP1-beta catalytic subunit [K06269; EC 3.1.3.16]
* Ppp1cc (19047): serine/threonine-protein phosphatase PP1-gamma catalytic subunit isoform 1 [K06269; EC 3.1.3.16]
* Ppp2ca (19052): serine/threonine-protein phosphatase 2A catalytic subunit alpha isoform [K04382; EC 3.1.3.16]
* Ppp2cb (19053): serine/threonine-protein phosphatase 2A catalytic subunit beta isoform isoform 1 [K04382; EC 3.1.3.16]
* Ppp2r3d (19054): serine/threonine-protein phosphatase 2A regulatory subunit B'' subunit delta isoform 1 [K11583]
* Mapk11 (19094): mitogen-activated protein kinase 11 [K04441; EC 2.7.11.24]
* Ryr2 (20191): ryanodine receptor 2 [K04962]
* Scn1b (20266): sodium channel subunit beta-1 isoform 1 precursor [K04845]
* Scn5a (20271): sodium channel protein type 5 subunit alpha isoform 2 [K04838]
* Scn7a (20272): sodium channel protein type 7 subunit alpha [K04839]
* Slc8a1 (20541): sodium/calcium exchanger 1 isoform B precursor [K05849]
* Slc9a1 (20544): sodium/hydrogen exchanger 1 isoform 1 [K05742]
* Creb3l2 (208647): cyclic AMP-responsive element-binding protein 3-like protein 2 [K09048]
* Creb3l3 (208677): cyclic AMP-responsive element-binding protein 3-like protein 3 [K09048]
* Adcy2 (210044): adenylate cyclase type 2 [K08042; EC 4.6.1.1]
* Ppp2r5d (21770): serine/threonine-protein phosphatase 2A 56 kDa regulatory subunit delta isoform isoform 2 [K11584]
* Tnnc1 (21924): troponin C, slow skeletal and cardiac muscles [K05865]
* Tnni3 (21954): troponin I, cardiac muscle [K12044]
* Tnnt2 (21956): troponin T, cardiac muscle isoform b [K12045]
* Tpm1 (22003): tropomyosin alpha-1 chain isoform Tpm1.1st [K10373]
* Tpm2 (22004): tropomyosin beta chain isoform Tpm2.2st [K10374]
* Rapgef3 (223864): rap guanine nucleotide exchange factor 3 isoform 2 [K08014]
* Adcy5 (224129): adenylate cyclase type 5 isoform 1 [K08045; EC 4.6.1.1]
* Ppp2r5b (225849): serine/threonine-protein phosphatase 2A 56 kDa regulatory subunit beta isoform [K11584]
* Ppp2r5a (226849): serine/threonine-protein phosphatase 2A 56 kDa regulatory subunit alpha isoform [K11584]
* Creb5 (231991): cyclic AMP-responsive element-binding protein 5 isoform 1 [K09047]
* Atp1a3 (232975): sodium/potassium-transporting ATPase subunit alpha-3 isoform 2 [K01539; EC 7.2.2.13]
* Ppp2r3a (235542): serine/threonine-protein phosphatase 2A regulatory subunit B'' subunit alpha isoform 1 [K11583]
* Akt3 (23797): RAC-gamma serine/threonine-protein kinase [K04456; EC 2.7.11.1]
* Popdc1 (23828): blood vessel epicardial substance [K21108]
* Mapk1 (26413): mitogen-activated protein kinase 1 [K04371; EC 2.7.11.24]
* Mapk13 (26415): mitogen-activated protein kinase 13 [K04441; EC 2.7.11.24]
* Mapk14 (26416): mitogen-activated protein kinase 14 isoform 1 [K04441; EC 2.7.11.24]
* Mapk3 (26417): mitogen-activated protein kinase 3 [K04371; EC 2.7.11.24]
* Creb3l1 (26427): cyclic AMP-responsive element-binding protein 3-like protein 1 [K09048]
* Ppp2r5c (26931): serine/threonine-protein phosphatase 2A 56 kDa regulatory subunit gamma isoform isoform a [K11584]
* Ppp2r5e (26932): serine/threonine-protein phosphatase 2A 56 kDa regulatory subunit epsilon isoform [K11584]
* Ppp2r2c (269643): serine/threonine-protein phosphatase 2A 55 kDa regulatory subunit B gamma isoform isoform 1 [K04354]
* Atp1a4 (27222): sodium/potassium-transporting ATPase subunit alpha-4 [K01539; EC 7.2.2.13]
* Mapk12 (29857): mitogen-activated protein kinase 12 isoform 1 [K04441; EC 2.7.11.24]
* Pik3cg (30955): phosphatidylinositol 4,5-bisphosphate 3-kinase catalytic subunit gamma isoform [K21289; EC 2.7.1.153]
* Cacna2d4 (319734): voltage-dependent calcium channel subunit alpha-2/delta-4 isoform 1 precursor [K04861]
* Pik3r5 (320207): phosphoinositide 3-kinase regulatory subunit 5 [K21290]
* Atp2b3 (320707): plasma membrane calcium-transporting ATPase 3 isoform 2 [K05850; EC 7.2.2.10]
* Tpm4 (326618): tropomyosin alpha-4 chain [K10375]
* Atp2b4 (381290): plasma membrane calcium-transporting ATPase 4 isoform b [K05850; EC 7.2.2.10]
* Scn4b (399548): sodium channel subunit beta-4 precursor [K04848]
* Adcy1 (432530): adenylate cyclase type 1 [K08041; EC 4.6.1.1]
* Ppp1ccb (434233): protein phosphatase 1 catalytic subunit gamma B [K06269; EC 3.1.3.16]
* Calm5 (494124): calmodulin 5 [K02183]
* Ppp2r1a (51792): serine/threonine-protein phosphatase 2A 65 kDa regulatory subunit A alpha isoform [K03456]
* Ppp2r2d (52432): serine/threonine-protein phosphatase 2A 55 kDa regulatory subunit B delta isoform isoform 1 [K04354]
* Atp2a3 (53313): sarcoplasmic/endoplasmic reticulum calcium ATPase 3 isoform a [K05853; EC 7.2.2.10]
* Cacng3 (54376): voltage-dependent calcium channel gamma-3 subunit [K04868]
* Cacng4 (54377): voltage-dependent calcium channel gamma-4 subunit [K04869]
* Cacng6 (54378): voltage-dependent calcium channel gamma-6 subunit [K04871]
* Cacna1f (54652): voltage-dependent L-type calcium channel subunit alpha-1F [K04853]
* Rapgef4 (56508): rap guanine nucleotide exchange factor 4 isoform 1 [K04351]
* Cacna2d2 (56808): voltage-dependent calcium channel subunit alpha-2/delta-2 isoform 2 precursor [K04859]
* Ppp1r1a (58200): protein phosphatase 1 regulatory subunit 1A [K08050]
* Ppp2r3c (59032): serine/threonine-protein phosphatase 2A regulatory subunit B'' subunit gamma [K11583]
* Tpm3 (59069): tropomyosin alpha-3 chain isoform Tpm3.12st [K09290]
* Popdc2 (64082): popeye domain-containing protein 2 isoform 2 [K26206]
* Atp1b4 (67821): protein ATP1B4 isoform 1 [K01540]
* Atp2b1 (67972): plasma membrane calcium-transporting ATPase 1 isoform 2 [K05850; EC 7.2.2.10]
* Calml3 (70405): calmodulin-like protein 3 [K02183]
* Ppp2r2a (71978): serine/threonine-protein phosphatase 2A 55 kDa regulatory subunit B alpha isoform isoform 1 [K04354]
* Ppp2r2b (72930): serine/threonine-protein phosphatase 2A 55 kDa regulatory subunit B beta isoform isoform 1 [K04354]
* Rps6ka5 (73086): ribosomal protein S6 kinase alpha-5 isoform 1 [K04445; EC 2.7.11.1]
* Ppp2r1b (73699): serine/threonine-protein phosphatase 2A 65 kDa regulatory subunit A beta isoform isoform b [K03456]
* Calml4 (75600): calmodulin-like protein 4 isoform a [K02183]
* Creb3l4 (78284): cyclic AMP-responsive element-binding protein 3-like protein 4 isoform 1 [K09048]
* Popdc3 (78977): popeye domain-containing protein 3 [K26207]
* Calm4 (80796): calmodulin-4 [K02183]
* Cacng7 (81904): voltage-dependent calcium channel gamma-7 subunit isoform 1 [K04872]
* Cacng8 (81905): voltage-dependent calcium channel gamma-8 subunit [K04873]
* Atp1a2 (98660): sodium/potassium-transporting ATPase subunit alpha-2 [K01539; EC 7.2.2.13]

Name of this pathway: Adrenergic signaling in cardiomyocytes - Mus musculus (house mouse)
KEGG pathway mmu04261
Class: Organismal Systems > Circulatory system

Cardiac myocytes express at least six subtypes of adrenergic receptor (AR) which include three subtypes of beta-AR (beta-1, beta-2, beta-3) and three subtypes of the alpha-1-AR (alpha-1A, alpha-1B, and alpha-1C). In the human heart the beta-1-AR is the pre- dominate receptor. Acute sympathetic stimulation of cardiac beta-1-ARs induces positive inotropic and chronotropic effects, the most effective mechanism to acutely increase output of the heart, by coupling to Gs, formation of cAMP by adenylyl cyclase (AC), and PKA- dependent phosphorylation of various target proteins (e.g., ryanodine receptor [RyR]; phospholamban [PLB], troponin I [TnI], and the L-type Ca2+ channel [LTCC]). Chronic beta-1-AR stimulation is detrimental and induces cardiomyocyte hypertrophy and apoptosis. beta-2-AR coupled to Gs exerts a proapoptotic action as well as beta-1-AR, while beta-2-AR coupled to Gi exerts an antiapoptotic action.
